AGORA2 Paeniclostridium sordellii R28058: Reactions with no subsystem
Organism: Paeniclostridium sordellii R28058
1 reaction.

1. bio1
   0.0030965 10-Formyltetrahydrofolate + 0.0030965 2-Demethylmenaquinone 8 + 0.0030965 5-Methyltetrahydrofolate + 0.0030965 acyl carrier protein + 0.025011 Peptidoglycan polymer (n subunits) + 0.0030965 Adenosylcobalamin + 0.42793 L-alanine + 0.0030965 S-Adenosyl-L-methionine + 0.2467 L-arginine + 0.20083 L-asparagine + 0.20083 L-aspartate + 40.1102 ATP + 0.0030965 calcium(2+) + 0.0030965 Chloride + 0.010648 cardiolipin (tetraoctadecanoyl, n-C18:0) + 0.010648 cardiolipin (14-methyl-hexadecanoyl, anteiso-C17) + 0.010648 cardiolipin (15-methyl-hexadecanoyl, iso-C17) + 0.0030965 CoA + 0.0030965 Co2+ + 0.084104 CTP + 0.0030965 Cu2+ + 0.076147 L-cysteine + 0.02329 dATP + 0.0087589 dCTP + 0.0087589 dGTP + DNA replication + 0.02329 dTTP + 0.0030965 FAD + 0.0030965 Fe2+ + 0.0030965 Fe3+ + 0.21909 L-glutamine + 0.21909 L-glutamate + 0.50987 Glycine + 0.001806 glycerol teichoic acid (n=45), linked, unsubstituted + 0.001806 glycerol teichoic acid (n=45), linked, D-ala substituted + 0.001806 glycerol teichoic acid (n=45), linked, glucose substituted + 0.0030965 Reduced glutathione + 0.13541 GTP + 35.5403 H2O + 0.079264 L-histidine + 0.2418 L-isoleucine + 0.0030965 potassium + 0.37539 L-leucine + 0.28544 L-lysine + 0.1278 L-methionine + 0.0030965 magnesium + 0.0030965 Mn2+ + 0.0030965 Menaquinone 8 + 0.0030965 NAD+ + 0.0030965 NADP+ + 0.010648 phosphatidylethanolamine (dioctadecanoyl, n-C18:0) + 0.010648 Phosphatidylethanolamine (14-methyl-hexadecanoyl, anteiso-C17) + 0.010648 Phosphatidylethanolamine (15-methyl-hexadecanoyl, iso-C17) + 0.010648 Phosphatidylglycerol (dioctadecanoyl, n-C18:0) + 0.010648 Phosphatidylglycerol (14-methyl-hexadecanoyl, anteiso-C17) + 0.010648 Phosphatidylglycerol (15-methyl-hexadecanoyl, iso-C17) + 0.15452 L-phenylalanine + 0.0030965 Protoheme + 0.18435 L-proline + Protein biosynthesis + 0.0030965 Putrescine + 0.0030965 Pyridoxal 5-phosphate + 0.0030965 Ubiquinone-8 + 0.0030965 Riboflavin + RNA transcription + 0.17946 L-serine + 0.0030965 Siroheme + 0.0030965 sulfate + 0.0030965 Spermidine + 0.001885 minor teichoic acid (acetylgalactosamine glucose phosphate, n=30) + 0.0030965 5,6,7,8-Tetrahydrofolate + 0.0030965 Thiamine diphosphate + 0.21107 L-threonine + 0.047202 L-tryptophan + 0.12068 L-tyrosine + 0.025011 Undecaprenyl diphosphate + 0.090832 UTP + 0.35223 L-valine + 0.0030965 Zinc -> 0.025011 Peptidoglycan polymer (n-1 subunits) + 40 ADP + 0.0030965 apoprotein + Produced biomass + 0.0030965 Cobinamide + 0.0030965 5,6-Dimethylbenzimidazole + 40 H+ + 39.9969 phosphate + 0.48462 Diphosphate  (cytoplasm)